Organism: Pseudoselenomonas ruminis. Proteins placed by automatic annotation (unreviewed entries).

Member: dTDP-4-dehydrorhamnose 3,5-epimerase (EC 5.1.3.13). Genes: rfbC (FZ040_00090, A0A5D6W9C4)
  dTDP-4-dehydro-6-deoxy-alpha-D-glucose = dTDP-4-dehydro-beta-L-rhamnose [RHEA:16969]
Other members. Genes: rfbD (FZ040_04110, A0A5D6W7E8)

Pathway: dTDP-L-rhamnose biosynthesis (carbohydrate biosynthesis) in Pseudoselenomonas ruminis.
